beta-Lactam resistance - Paenibacillus peoriae
KEGG pathway ppeo01501
Organism: Paenibacillus peoriae (Prokaryotes > Bacteria > Bacilli > Paenibacillus)
Derived from the reference map by orthology, which does not show that the pathway is active here.
Class: Human Diseases > Drug resistance: antimicrobial

The beta-lactam antibiotics are the most widely used group of antibiotics, which exert their effect by interfering with the structural crosslinking of peptidoglycans in bacterial cell walls. Over the past decades, a rapid increase in the number of beta-lactam-resistant clinical isolates is observed. Bacterial resistance to beta-lactam antibiotics can be achieved by any of the following strategies: producing inactivating enzymes called beta-lactamases, altering the beta-lactam targets of penicillin-binding proteins (PBPs), reducing transport of beta-lactams into the periplasmic space via changes in porins, and using the mechanisms for exclusion of beta-lactams by way of efflux pumps. Resistance may result from intrinsic properties of organisms, through gene mutations, and through plasmid- and transposon-specified genes.

## Interactions and regulation (reference wiring, genes placed by orthology)
Key: -> activation, -| inhibition, => induced expression, =| repressed expression, --- binding, -+- dissociation, ..> indirect effect, -/- lost interaction, ... state change.
beta-Lactam antibiotics -| ABE82_15780 [pbp1b]/ABE82_16015 [pbp1b]; ABE82_14330 [pbp2A]; ABE82_19055 [abcA]
beta-Lactam antibiotics -> ABE82_04785 [oppA] group (ABE82_04785 [oppA], ABE82_16790 [oppA], ABE82_16785 [oppB], ABE82_04795 [oppB], ABE82_16780 [oppC], ABE82_04790 [oppC], ABE82_18490 [oppD], ABE82_16775 [oppF]) (indirect effect)

## Genes
ABE82_04785: ABC transporter substrate-binding protein [K15580]
ABE82_16790: peptide-binding protein [K15580]
ABE82_16785: peptide ABC transporter permease [K15581]
ABE82_04795: peptide ABC transporter permease [K15581]
ABE82_16780: diguanylate cyclase [K15582]
ABE82_04790: diguanylate cyclase [K15582]
ABE82_18490: peptide ABC transporter ATP-binding protein [K15583]
ABE82_16775: peptide ABC transporter ATP-binding protein [K10823]
ABE82_26340: CopY family transcriptional regulator [K02171]
ABE82_19055: multidrug ABC transporter permease [K18104; EC 7.6.2.2]
ABE82_15780: carboxypeptidase [K03693]
ABE82_16015: carboxypeptidase [K03693]
ABE82_14330: penicillin-binding protein [K12555; EC 2.4.99.28, 3.4.16.4]
